Organism: Sequoiadendron giganteum
Source: MapMan bin assignment (PLAZA 5.0)

Genes assigned to this bin (1):
- SEGI_09344

MapMan bin: Carbohydrate metabolism > nucleotide sugar biosynthesis > GDP-L-fucose biosynthesis > de novo biosynthesis > GDP-D-mannose 4,6-dehydratase (MUR1)
Identifier: 3.13.2.1.1
Parent bin: Carbohydrate metabolism > nucleotide sugar biosynthesis > GDP-L-fucose biosynthesis > de novo biosynthesis
